2850323.3 (emmamglass/ProbioticsAndWomensHealth): Propanoate metabolism
Organism: Diplocloster agilis
12 reactions and 39 genes.
The model file names no subsystems; reactions are grouped by the subsystem or pathway that their identifiers have in BiGG, VMH, KEGG or MetaCyc, so a group may be only a fragment of its pathway.
Gene identifiers with a prefix, such as bhan:CGC63_05160, appear to be sequence matches in KEGG and can belong to other species.

reaction | equation | compartment | EC | gene rule | PMID
2-Oxobutanoate formate lyase | 2-Oxobutyrate + CoA <=> Propionyl-CoA + Formate | cytosol | 2.3.1.-, 2.3.1.54 | bhan:CGC63_05160 or cbt:CLH_1661 or asg:FB03_08715 or leo:AMK43_01090 or loki:Lokiarch_45280 or cno:NT01CX_1220 or bfb:VU15_20305 or ast:Asulf_01141 or scc:Spico_0095 or lhf:JCM16775_0304 or bhan:CGC63_05165 or str:Sterm_1074 or acel:acsn021_21810 or bprl:CL2_07090 or cno:NT01CX_0498 | -
2-oxobutanoate:ferredoxin 2-oxidoreductase (CoA-propanoylating) | CoA + 2-Oxobutyrate + 2 Oxidizedferredoxin <=> CO2 + H+ + Propionyl-CoA + 2 Reducedferredoxin | cytosol | 1.2.7.1, 1.2.7.2 | dsd:GD606_17910 or mta:Moth_0378 or cbol:CGC65_18970 or cbol:CGC65_18955 or bpro:PMF13cell1_02032 or byl:A4V09_15255 | -
PTAALT-RXN | Phosphate + Propionyl-CoA <=> Propionyl phosphate + CoA | cytosol | 2.3.1.-, 2.3.1.222, 2.3.1.8 | rtg:NCTC13098_06494 or acel:acsn021_21760 or csci:HDCHBGLK_01654 or rgn:RGna_02000 | -
ATP:propanoate phosphotransferase | ATP + Propionate <=> ADP + Propionyl phosphate | cytosol | 2.7.2.1, 2.7.2.15 | cbol:CGC65_15640 | -
Propionyladenylate:Coa Propionyltransferase | CoA + Propionyladenylate <=> AMP + H+ + Propionyl-CoA | cytosol | 6.2.1.1, 6.2.1.17 | msv:Mesil_1587 or ttj:TTHA1249 or mhd:Marky_1817 | -
Propane-1,2-Diol Hydro-Lyase | (2S)-propane-1,2-diol => Propanal + H2O | cytosol | 4.2.1.28 | paus:NCTC13651_01479 or rgn:RGna_06685 or rgn:RGna_06690 | -
Propane-1,3-diol:NAD+ 1-oxidoreductase | NADH + H+ + Propanal <=> Optal + NAD | cytosol | 1.1.1.1, 1.1.1.202 | rgn:RGna_15100 or yel:LC20_02023 | -
Glycerone-Phosphate Phosphate-Lyase (Methylglyoxal-Forming) | Glycerone-phosphate => Phosphate + 2-Oxopropanal | cytosol | 4.2.3.3 | hsd:SD1D_1925 or acel:acsn021_26010 | -
R02528 | NADPH + H+ + 2-Oxopropanal <=> Acetol + NADP | cytosol | 1.1.1.- | dak:DaAHT2_2119 | -
(2S,3R)-3-Hydroxybutane-1,2,3-tricarboxylate pyruvate-lyase | Methylisocitrate <=> Pyruvate + Succinate | cytosol | 4.1.3.30 | boz:DBV39_15125 | -
Propane-1,2-diol:NAD+ oxidoreductase | 1,2-Propanediol + NAD <=> NADH + H+ + L-Lactaldehyde | cytosol | 1.1.1.77 | arf:AR1Y2_0175 | -
ATP:propanoate adenyltransferase | Propionate + ATP => Propionyladenylate + PPi | cytosol | 6.2.1.1, 6.2.1.17 | msv:Mesil_1587 or ttj:TTHA1249 or mhd:Marky_1817 | -

Genes: bhan:CGC63_05160, cbt:CLH_1661, asg:FB03_08715, leo:AMK43_01090, loki:Lokiarch_45280, cno:NT01CX_1220, bfb:VU15_20305, ast:Asulf_01141, scc:Spico_0095, lhf:JCM16775_0304, bhan:CGC63_05165, str:Sterm_1074, acel:acsn021_21810, bprl:CL2_07090, cno:NT01CX_0498, dsd:GD606_17910, mta:Moth_0378, cbol:CGC65_18970, cbol:CGC65_18955, bpro:PMF13cell1_02032, byl:A4V09_15255, paus:NCTC13651_01479, rgn:RGna_06685, rgn:RGna_06690, rtg:NCTC13098_06494, acel:acsn021_21760, csci:HDCHBGLK_01654, rgn:RGna_02000, rgn:RGna_15100, yel:LC20_02023, hsd:SD1D_1925, acel:acsn021_26010, boz:DBV39_15125, arf:AR1Y2_0175, msv:Mesil_1587, ttj:TTHA1249, mhd:Marky_1817, dak:DaAHT2_2119, cbol:CGC65_15640